Organism: Setaria italica
Source: MapMan bin assignment (PLAZA 5.0)

Genes assigned to this bin (3):
- Seita.7G291400
- Seita.8G045800
- Seita.9G437900

MapMan bin: Phytohormone action > signalling peptides > CRP (cysteine-rich-peptide) category > EC1-peptide activity > EC1-precursor polypeptide
Identifier: 11.10.2.5.1
Parent bin: Phytohormone action > signalling peptides > CRP (cysteine-rich-peptide) category > EC1-peptide activity
